Malonyl-CoA biosynthesis in Erythrocercus mccallii

Class: Lipid metabolism. Proteins placed by automatic annotation (unreviewed entries).

Other members. Genes: Acac (ERYMCC_R05453, A0A7K5PRK4)
